XMP biosynthesis via de novo pathway in Microbacterium hatanonis

Class: Purine metabolism. Proteins placed by automatic annotation (unreviewed entries).

Sub-pathway: XMP from IMP
Step 1 of 1: IMP dehydrogenase (EC 1.1.1.205). Genes: guaB (FVP77_16625, A0A5C8HYN8)
  IMP + NAD(+) + H2O = XMP + NADH + H(+) [RHEA:11708]
